Organism: Calidithermus terrae. Proteins placed by automatic annotation (unreviewed entries).

Sub-pathway: D-fructose 6-phosphate from N-acetylneuraminate
Step 3 of 5: N-acylglucosamine-6-phosphate 2-epimerase (EC 5.1.3.9). Genes: nanE2 (Mterra_02598, A0A399EHD6)
  an N-acyl-D-glucosamine 6-phosphate = an N-acyl-D-mannosamine 6-phosphate [RHEA:23932]

Pathway: N-acetylneuraminate degradation (amino-sugar metabolism) in Calidithermus terrae.
